Organism: Ferrovibrio terrae. Proteins placed by automatic annotation (unreviewed entries).

Sub-pathway: L-histidine from 5-phospho-alpha-D-ribose 1-diphosphate
Step 1 of 9: ATP phosphoribosyltransferase (EC 2.4.2.17). Genes: hisG (FNB15_05320, A0A516GZ02)
  1-(5-phospho-beta-D-ribosyl)-ATP + diphosphate = 5-phospho-alpha-D-ribose 1-diphosphate + ATP [RHEA:18473]
Step 2 of 9: phosphoribosyl-ATP diphosphatase (EC 3.6.1.31). Genes: hisE (FNB15_06145, A0A516GZC7)
  1-(5-phospho-beta-D-ribosyl)-ATP + H2O = 1-(5-phospho-beta-D-ribosyl)-5'-AMP + diphosphate + H(+) [RHEA:22828]
Step 3 of 9: phosphoribosyl-AMP cyclohydrolase (EC 3.5.4.19); phosphoribosyl-ATP diphosphatase (EC 3.6.1.31). Genes: hisI (FNB15_00640, A0A516GWI9)
  1-(5-phospho-beta-D-ribosyl)-5'-AMP + H2O = 1-(5-phospho-beta-D-ribosyl)-5-[(5-phospho-beta-D-ribosylamino)methylideneamino]imidazole-4-carboxamide [RHEA:20049]
  1-(5-phospho-beta-D-ribosyl)-ATP + H2O = 1-(5-phospho-beta-D-ribosyl)-5'-AMP + diphosphate + H(+) [RHEA:22828]
Step 4 of 9: 1-(5-phosphoribosyl)-5-[(5-phosphoribosylamino)methylideneamino]imidazole-4-carboxamide isomerase (EC 5.3.1.16). Genes: hisA (FNB15_06160, A0A516GZC6)
  1-(5-phospho-beta-D-ribosyl)-5-[(5-phospho-beta-D-ribosylamino)methylideneamino]imidazole-4-carboxamide = 5-[(5-phospho-1-deoxy-D-ribulos-1-ylimino)methylamino]-1-(5-phospho-beta-D-ribosyl)imidazole-4-carboxamide [RHEA:15469]
Step 5 of 9: imidazole glycerol-phosphate synthase (EC 4.3.2.10). Genes: hisF (FNB15_06150, A0A516GZC9)
  5-[(5-phospho-1-deoxy-D-ribulos-1-ylimino)methylamino]-1-(5-phospho-beta-D-ribosyl)imidazole-4-carboxamide + L-glutamine = D-erythro-1-(imidazol-4-yl)glycerol 3-phosphate + 5-amino-1-(5-phospho-beta-D-ribosyl)imidazole-4-carboxamide + L-glutamate + H(+) [RHEA:24793]
Step 5 of 9: imidazole glycerol-phosphate synthase (EC 4.3.2.10); glutaminase (EC 3.5.1.2). Genes: hisH (FNB15_06170, A0A516GZD6)
  5-[(5-phospho-1-deoxy-D-ribulos-1-ylimino)methylamino]-1-(5-phospho-beta-D-ribosyl)imidazole-4-carboxamide + L-glutamine = D-erythro-1-(imidazol-4-yl)glycerol 3-phosphate + 5-amino-1-(5-phospho-beta-D-ribosyl)imidazole-4-carboxamide + L-glutamate + H(+) [RHEA:24793]
  L-glutamine + H2O = L-glutamate + NH4(+) [RHEA:15889]
Step 6 of 9: imidazoleglycerol-phosphate dehydratase (EC 4.2.1.19). Genes: hisB (FNB15_06180, A0A516GZX9)
  D-erythro-1-(imidazol-4-yl)glycerol 3-phosphate = 3-(imidazol-4-yl)-2-oxopropyl phosphate + H2O [RHEA:11040]
Step 7 of 9: histidinol-phosphate transaminase (EC 2.6.1.9). Genes: hisC (FNB15_03815, A0A516GY75)
  L-histidinol phosphate + 2-oxoglutarate = 3-(imidazol-4-yl)-2-oxopropyl phosphate + L-glutamate [RHEA:23744]
Step 8 of 9: histidinol-phosphatase (EC 3.1.3.15). Genes: hisN (FNB15_02145, A0A516GX97), hisN (FNB15_03335, A0A516GYF7)
  L-histidinol phosphate + H2O = L-histidinol + phosphate [RHEA:14465]
Step 9 of 9: histidinol dehydrogenase (EC 1.1.1.23). Genes: hisD (FNB15_05315, A0A516GYW8)
  L-histidinol + 2 NAD(+) + H2O = L-histidine + 2 NADH + 3 H(+) [RHEA:20641]

Not placed at a step:
Other members. Genes: hisZ (FNB15_04465, A0A516GYK3)

Pathway: L-histidine biosynthesis (amino-acid biosynthesis) in Ferrovibrio terrae.
